MapMan bin: Multi-process regulation > TOR (Target Of Rapamycin) signalling > TOR kinase substrates > S6K-dependent protein translation regulator (MRF)
Species: Lupinus albus
Database: MapMan bin assignment (PLAZA 5.0)
Identifier: 27.10.2.2
Parent bin: Multi-process regulation > TOR (Target Of Rapamycin) signalling > TOR kinase substrates

Genes assigned to this bin (3):
- Lalb_Chr03g0035751
- Lalb_Chr12g0202051
- Lalb_Chr19g0129951
